Cysteine biosynthesis in Granulicatella adiacens FDAARGOS 1477

Genome GCF_019931005.1 (Bacilli); 2 of 8 orthologous groups present.

- CysE, Serine acetyltransferase (COG1045; EC 2.3.1.30): K8O88_RS04100 (WP_005607845.1, 186 aa)
  L-serine + acetyl-CoA = O-acetyl-L-serine + CoA
- CysK, Cysteine synthase (COG0031; EC 2.5.1.47): K8O88_RS06445 (WP_039848936.1, 308 aa)
  O-acetyl-L-serine + hydrogen sulfide = L-cysteine + acetate
Not found in this genome: CysN (COG2895), MET3 (COG2046), CysC (COG0529), CysH (COG0175), CysJ (COG0369), CysI (COG0155)
